Tricarboxylic acid cycle in Glutamicibacter mishrai

Class: Carbohydrate metabolism. Proteins placed by automatic annotation (unreviewed entries).

Sub-pathway: succinyl-CoA from 2-oxoglutarate (dehydrogenase route)
Step 1 of 1: dihydrolipoyllysine-residue succinyltransferase (EC 2.3.1.61); oxoglutarate dehydrogenase (succinyl-transferring) (EC 1.2.4.2). Genes: D3791_14225 (A0A6H0SLX1)
  N(6)-[(R)-dihydrolipoyl]-L-lysyl-[protein] + succinyl-CoA = N(6)-[(R)-S(8)-succinyldihydrolipoyl]-L-lysyl-[protein] + CoA [RHEA:15213]
  N(6)-[(R)-lipoyl]-L-lysyl-[protein] + 2-oxoglutarate + H(+) = N(6)-[(R)-S(8)-succinyldihydrolipoyl]-L-lysyl-[protein] + CO2 [RHEA:12188]

Sub-pathway: succinate from succinyl-CoA (ligase route)
Step 1 of 1: succinate--CoA ligase (ADP-forming) (EC 6.2.1.5); succinate--CoA ligase (GDP-forming) (EC 6.2.1.4). Genes: sucC (D3791_11265, A0A6H0SIX1), sucD (D3791_11270, A0A6H0SJI0)
  succinate + ATP + CoA = succinyl-CoA + ADP + phosphate [RHEA:17661]
  GTP + succinate + CoA = succinyl-CoA + GDP + phosphate [RHEA:22120]

Sub-pathway: fumarate from succinate (eukaryal route)
Step 1 of 1: succinate dehydrogenase (EC 1.3.5.1). Genes: D3791_11880 (A0A6H0SN29)
  a quinone + succinate = fumarate + a quinol [RHEA:40523]

Sub-pathway: (S)-malate from fumarate
Step 1 of 1: fumarate hydratase (EC 4.2.1.2). Genes: fumC (D3791_12080, A0A6H0SMX0)
  (S)-malate = fumarate + H2O [RHEA:12460]

Sub-pathway: oxaloacetate from (S)-malate (quinone route)
Step 1 of 1: malate dehydrogenase (quinone) (EC 1.1.5.4). Genes: mqo (D3791_14885, A0A6H0SND3)
  (S)-malate + a quinone = a quinol + oxaloacetate [RHEA:46012]

Sub-pathway: isocitrate from oxaloacetate
Step 1 of 2: citrate synthase (unknown stereospecificity) (EC 2.3.3.16); citrate (Si)-synthase (EC 2.3.3.1). Genes: D3791_02205 (A0A6H0SFW3), D3791_13920 (A0A6H0SLU9)
  oxaloacetate + acetyl-CoA + H2O = citrate + CoA + H(+) [RHEA:16845]
Step 2 of 2: aconitate hydratase (EC 4.2.1.3). Genes: acnA (D3791_01420, A0A6H0SEF8)
  citrate = D-threo-isocitrate [RHEA:10336]

Not placed at a step:
Other members. Genes: acnA (D3791_09065, A0A6H0SLP7)
